Fatty acid beta-oxidation in Novipirellula aureliae

Class: Lipid metabolism. Proteins placed by automatic annotation (unreviewed entries).

Member: 3-hydroxyacyl-CoA dehydrogenase (EC 1.1.1.35). Genes: fadJ_1 (Q31b_13030, A0A5C6E7W4)
  a (3S)-3-hydroxyacyl-CoA + NAD(+) = a 3-oxoacyl-CoA + NADH + H(+) [RHEA:22432]
